Polypeptide chain elongation in Rhizophagus clarus

Class: Protein biosynthesis. Proteins placed by automatic annotation (unreviewed entries).

Other members. Genes: MEF1 (RclHR1_02180001, A0A2Z6R6I5)
